Organism: Helianthus annuus
Source: SunflowerCyc enzyme list, placed on PMN pathways by enzyme name (computationally predicted pathway/genome database)

Reactions in order:
1. castasterone + 3'-phosphoadenylyl-sulfate => a castasterone-sulfate + adenosine 3',5'-bisphosphate (EC 2.8.2)
   no enzyme is linked to this step in the database
2. brassinolide + 3'-phosphoadenylyl-sulfate => a brassinolide sulfate + adenosine 3',5'-bisphosphate (EC 2.8.2)
   no enzyme is linked to this step in the database
3. brassinolide + UDP-α-D-glucose => brassinolide-23-O-glucoside + UDP + H+ (EC 2.4.1)
   no enzyme is linked to this step in the database
4. castasterone + UDP-α-D-glucose => castasterone-23-O-glucoside + UDP + H+ (EC 2.4.1)
   no enzyme is linked to this step in the database
5. brassinolide + dioxygen + a reduced two electron carrier => 26-hydroxybrassinolide + H2O + an oxidized electron carrier
   enzyme: brassinolide C-26 hydroxylase, encoded by HanXRQChr16g0527061, HanXRQChr16g0527081, HanXRQChr04g0105511, HanXRQChr04g0105501, HanXRQChr04g0105521, HanXRQChr04g0105531, HanXRQChr09g0258241, HanXRQChr05g0142791, HanXRQChr12g0356481, HanXRQChr12g0356491, HanXRQChr17g0550651, HanXRQChr08g0214701, HanXRQChr08g0215541, HanXRQChr08g0215291
6. castasterone + dioxygen + a reduced two electron carrier => 26-hydroxycastasterone + H2O + an oxidized electron carrier (EC 1.14.14)
   enzyme: castasterone C-26 hydroxylase, encoded by HanXRQChr16g0527061, HanXRQChr16g0527081, HanXRQChr04g0105511, HanXRQChr04g0105501, HanXRQChr04g0105521, HanXRQChr04g0105531, HanXRQChr09g0258241, HanXRQChr05g0142791, HanXRQChr12g0356481, HanXRQChr12g0356491, HanXRQChr17g0550651, HanXRQChr08g0214701, HanXRQChr08g0215541, HanXRQChr08g0215291

Genes (14): HanXRQChr16g0527061, HanXRQChr16g0527081, HanXRQChr04g0105511, HanXRQChr04g0105501, HanXRQChr04g0105521, HanXRQChr04g0105531, HanXRQChr09g0258241, HanXRQChr05g0142791, HanXRQChr12g0356481, HanXRQChr12g0356491, HanXRQChr17g0550651, HanXRQChr08g0214701, HanXRQChr08g0215541, HanXRQChr08g0215291

This is the pathway brassinosteroids inactivation

Identifier: PWY-6546
Pathway class: Metabolite Inactivation; Metabolic Clusters; Plant Hormone Degradation
Linked pathways: brassinolide -> brassinosteroid biosynthesis II -> brassinosteroid biosynthesis I; castasterone -> brassinosteroid biosynthesis II -> brassinosteroid biosynthesis I
Evidence in the reference record: experimental
References: PMID 14605216, 16214889

Summary (from the reference record of this pathway):
Brassinosteroids (BR) are growth-promoting plant hormones. Brassinolide is the most active BR, whereas 26-hydroxybrassinolide is an inactive hormone [PMID 14605216]. Two CYP450s have been identified in Arabidopsis to inactivate BR, however via different biochemical mechanisms. CYP734A1 (previously called CYP72B1) was shown, biochemically and genetically, to be a C-26 hydroxylase that inactivates BR by converting brassinolide and castasteron to 26-hydroxybrassinolide and 26-hydroxycastasterone, respectively [PMID 14605216]. CYP72C1 is a homolog of CYP734A1. Although metabolite analysis of CYP72C1 over-expression mutant indicated that brassinolide, castasterone, 6-deoxocastasterone, 3-dehydro-6-deoxoteasterone, 6-deoxotyphasterol and typhasterol are all potential substrates of CYP72C1, no corresponding C-26 hydroxylation products was found [PMID 15773851]. The mode of action for CYP72C1 is unclear. In addition to 26-hydroxylation, BR may be inactivated by 23-O-glucosulation. Over-expression of the Arabidopsis UDP-glucosyltransferase UGT73C5 in Arabidopsis plants led to BR-deficient phenotypes. Feeding the UGT73C5-overexpressing plants with castasterone (CS) and brassinolide (BL) caused a two orders of magnitude increase of 23-O-glucosides of CS and BL. The results suggested a role of glucosylation by UGT73C5 in BR homeostasis [PMID 16214889]. A brassinosteroid sulfotransferase activity was also found in Arabidopsis which indicating another possible route of BR-inactivation [PMID 17039368].
